A KEGG organism pathway
Organism: Histophilus somni 2336 (Prokaryotes > Bacteria > other Gammaproteobacteria > Histophilus)
Projected from a reference pathway through KEGG orthologs, so not all of it need apply to this organism.

Interactions and regulation (reference wiring, genes placed by orthology):
HSM_0154 [iscS] activates HSM_0440 [tusA].
HSM_0440 [tusA] activates HSM_1797 [tusD].
HSM_1797 [tusD] activates HSM_1796 [tusC] and HSM_0200 [tusE].
HSM_0200 [tusE] activates HSM_1837 [mnmA] by binding.
HSM_1507 [moaD] binds HSM_1390 [moeB]/HSM_1911 [moeB].
HSM_1507 [moaD] activates HSM_1506 [MOCS2B].
HSM_0154 [iscS] activates HSM_1390 [moeB]/HSM_1911 [moeB].
HSM_1795 [tusB] activates HSM_1796 [tusC].
HSM_0154 [iscS] activates HSM_1380 [thiI].

Genes:
HSM_0154: cysteine desulfurase IscS [K04487; EC 2.8.1.7]
HSM_0440: SirA family protein [K04085; EC 2.8.1.-]
HSM_1795: conserved hypothetical protein [K07237]
HSM_1796: DsrE family protein [K07236]
HSM_1797: DsrE family protein [K07235; EC 2.8.1.-]
HSM_0200: DsrC family protein [K11179; EC 2.8.1.-]
HSM_1837: tRNA (5-methylaminomethyl-2-thiouridylate)-methyltransferase [K00566; EC 2.8.1.13]
HSM_1506: molybdopterin biosynthesis MoaE protein [K03635; EC 2.8.1.12]
HSM_1509: molybdenum cofactor biosynthesis protein A [K03639; EC 4.1.99.22]
HSM_1507: molybdopterin converting factor, subunit 1 [K03636]
HSM_1390: molybdopterin synthase sulfurylase MoeB [K21029; EC 2.7.7.80]
HSM_1911: UBA/THIF-type NAD/FAD binding protein [K21029; EC 2.7.7.80]
HSM_1508: molybdenum cofactor biosynthesis protein C [K03637; EC 4.6.1.17]
HSM_0259: molybdenum cofactor synthesis domain [K03831; EC 2.7.7.75]
HSM_1380: thiamine biosynthesis/tRNA modification protein ThiI [K03151; EC 2.8.1.4]

This pathway is Sulfur relay system - Histophilus somni 2336.
KEGG pathway hsm04122
Class: Genetic Information Processing > Folding, sorting and degradation
